Organism: Populus trichocarpa
Source: MapMan bin assignment (PLAZA 5.0)

Genes assigned to this bin (2):
- LOC7459523 (26S proteasome regulatory subunit 4 homolog A)
- LOC7464418 (26S proteasome regulatory subunit 4 homolog A)

MapMan bin: Protein homeostasis > ubiquitin-proteasome system > 26S proteasome > 19S regulatory particle > ATPase components > regulatory component RPT2
Identifier: 19.2.5.2.1.2
Parent bin: Protein homeostasis > ubiquitin-proteasome system > 26S proteasome > 19S regulatory particle > ATPase components
